Pathway: Penicillin and cephalosporin biosynthesis - Streptomyces sp. NL15-2K
KEGG pathway kbu00311
Organism: Streptomyces sp. NL15-2K (Prokaryotes > Bacteria > Actinomycetota > Streptomyces)
The steps and any description are KEGG's general ones. This genome's genes are matched to them by orthology.
Class: Metabolism > Biosynthesis of other secondary metabolites

[Reactions]
- Cephalosporin C => Deacetylcephalosporin C. Cephalosporin C + H2O <=> Deacetylcephalosporin C + Acetate (R03062, EC 3.1.1.41). Catalysed by cephalosporin-C deacetylase: Q4V64_39695, Q4V64_50280.
- Cephalosporin C => (7R)-7-(5-Carboxy-5-oxopentanoyl)aminocephalosporinate. Cephalosporin C + H2O + Oxygen <=> (7R)-7-(5-Carboxy-5-oxopentanoyl)aminocephalosporinate + Ammonia + Hydrogen peroxide (R07400, EC 1.4.3.3). Catalysed by D-amino-acid oxidase: Q4V64_46990.
- Penicillin => 6-Aminopenicillanate. Penicillin + H2O <=> Carboxylate + 6-Aminopenicillanate (R02170, EC 3.5.1.11). Catalysed by penicillin G amidase: Q4V64_21480, Q4V64_25115.
- Penicillin => Penicilloic acid. Penicillin + H2O <=> Penicilloic acid (R06363, EC 3.5.2.6). Catalysed by beta-lactamase class A: bla (Q4V64_48330), Q4V64_48340.
